Cyanoamino acid metabolism in Corynebacterium pacaense
Subsystem of 1816684.3 (emmamglass/ProbioticsAndWomensHealth), a genome-scale metabolic model of Corynebacterium pacaense. It holds 5 reactions and 6 genes.
The model file names no subsystems; reactions are grouped by the subsystem or pathway that their identifiers have in BiGG, VMH, KEGG or MetaCyc, so a group may be only a fragment of its pathway.
The model names genes by KEGG entries, such as lxy:O159_27230. These are probably homologs, not this organism's own genes.

1. (R)-Prunasin beta-D-glucohydrolase (rxn15343_c), EC 3.2.1.118
   H2O + (R)-Prunasin ⇌ Mandelonitrile + ALPHA-D-GLUCOSE  (cytosol)
   Genes: lxy:O159_27230 or now:GBF35_11770 or mfol:DXT68_14260 or noa:BKM31_32915

2. amygdalin beta-glucosidase (rxn15387_c), EC 3.2.1.117
   (R)-Prunasin + ALPHA-D-GLUCOSE ⇌ (R)-Amygdalin + H2O  (cytosol)
   Genes: lxy:O159_27230 or now:GBF35_11770 or mfol:DXT68_14260 or noa:BKM31_32915

3. alpha-Aminopropiononitrile aminohydrolase (rxn15410_c), EC 3.5.5.1
   alpha-Aminopropiononitrile + 2 H2O + H+ ⇌ NH3 + D-Alanine  (cytosol)
   Genes: sky:D0C37_08405

4. gamma-Amino-gamma-cyanobutanoate aminohydrolase (rxn15274_c), EC 3.5.5.1
   4-Amino-4-cyanobutanoic acid + 2 H2O ⇌ NH3 + D-Glutamate  (cytosol)
   Genes: sky:D0C37_08405

5. (5-Glutamyl)-peptide:amino-acid 5-glutamyltransferase (rxn02791_c), EC 2.3.2.2
   L-3-Cyanoalanine + L-Glutamate ⇌ gamma-Glutamyl-beta-cyanoalanine + H2O  (cytosol)
   Genes: cgs:C624_05630